Arginine and proline metabolism - Halorhabdus tiamatea
KEGG pathway hti00330
Organism: Halorhabdus tiamatea (Prokaryotes > Archaea > Methanobacteriota > Halorhabdus)
Projected from a reference pathway through KEGG orthologs, so not all of it need apply to this organism.
Only part of this genome's gene assignments is listed here.
Class: Metabolism > Amino acid metabolism

## Proline biosynthesis, glutamate => proline (module M00015, complete in this genome)
1) L-Glutamate => L-Glutamyl 5-phosphate. ATP + L-Glutamate <=> ADP + L-Glutamyl 5-phosphate (R00239, EC 2.7.2.11). Catalysed by glutamate 5-kinase: HTIA_1249.
2) L-Glutamyl 5-phosphate => L-Glutamate 5-semialdehyde. L-Glutamate 5-semialdehyde + Orthophosphate + NADP+ <=> L-Glutamyl 5-phosphate + NADPH + H+ (R03313, EC 1.2.1.41). Catalysed by glutamate-5-semialdehyde dehydrogenase: HTIA_1248.
3) L-Glutamate 5-semialdehyde <=> (S)-1-Pyrroline-5-carboxylate. L-Glutamate 5-semialdehyde <=> (S)-1-Pyrroline-5-carboxylate + H2O (R03314). Non-enzymatic.
4) (S)-1-Pyrroline-5-carboxylate <=> L-Proline. L-Proline + NADP+ <=> (S)-1-Pyrroline-5-carboxylate + NADPH + H+ (R01251, EC 1.5.1.2). Catalysed by pyrroline-5-carboxylate reductase: HTIA_1251.

## Polyamine biosynthesis, arginine => agmatine => putrescine => spermidine (module M00133, partly present)
1) L-Arginine => Agmatine. L-Arginine <=> Agmatine + CO2 (R00566, EC 4.1.1.19). Catalysed by arginine decarboxylase: HTIA_2361.
2) Agmatine => Putrescine. Agmatine + H2O <=> Putrescine + Urea (R01157, EC 3.5.3.11). Catalysed by agmatinase: HTIA_2341.
3) New starting compound: S-Adenosyl-L-methionine => S-Adenosylmethioninamine. Reaction R00178.
4) S-Adenosylmethioninamine + Putrescine => Spermidine. Reaction R01920.

## Further reactions
* (S)-1-Pyrroline-5-carboxylate <=> L-Proline. L-Proline + NAD+ <=> (S)-1-Pyrroline-5-carboxylate + NADH + H+ (R01248, EC 1.5.1.2). Catalysed by pyrroline-5-carboxylate reductase: HTIA_1251.
* Creatinine <=> Creatine. Creatinine + H2O <=> Creatine (R01884, EC 3.5.2.10). Catalysed by creatinine amidohydrolase: HTIA_2645.
* L-1-Pyrroline-3-hydroxy-5-carboxylate => Hydroxyproline. Hydroxyproline + NAD+ <=> L-1-Pyrroline-3-hydroxy-5-carboxylate + NADH + H+ (R03291, EC 1.5.1.2). Catalysed by pyrroline-5-carboxylate reductase: HTIA_1251.
* L-1-Pyrroline-3-hydroxy-5-carboxylate => Hydroxyproline. Hydroxyproline + NADP+ <=> L-1-Pyrroline-3-hydroxy-5-carboxylate + NADPH + H+ (R03293, EC 1.5.1.2). Catalysed by pyrroline-5-carboxylate reductase: HTIA_1251.
* L-erythro-4-Hydroxyglutamate => (4R)-4-Hydroxy-2-oxoglutarate. L-erythro-4-Hydroxyglutamate + 2-Oxoglutarate <=> (4R)-4-Hydroxy-2-oxoglutarate + L-Glutamate (R05052, EC 2.6.1.1). Catalysed by aspartate aminotransferase: HTIA_0621, HTIA_2303.

## Modules complete in this genome
* Proline biosynthesis, glutamate => proline (M00015)
